Methionine biosynthesis in Clavibacter michiganensis sub sepedonicus ATCC 33113

Genome GCF_000069225.1 (Actinomycetota); 6 of 10 orthologous groups present.

- ThrA, Homoserine dehydrogenase (COG0460; EC 1.1.1.3): CMS_RS07320 (WP_012298855.1, 443 aa)
- MetC, Cystathionine gamma-synthase (COG0626; EC 2.5.1.48): CMS_RS00650 (WP_012297610.1, 390 aa)
- MET2, Homoserine O-acetyltransferase (COG2021; EC 2.3.1.31): CMS_RS10180 (WP_012299378.1, 403 aa)
- MET17, O-acetylhomoserine sulfhydrylase (COG2873; EC 2.5.1.49): CMS_RS01765 (WP_106408702.1, 460 aa), CMS_RS10175 (WP_041464610.1, 456 aa)
- MetE, Methionine synthase II (cobalamin-independent) (COG0620; EC 2.1.1.14): CMS_RS01760 (WP_012297811.1, 395 aa), CMS_RS05825 (WP_012298574.1, 421 aa)
- MetK, S-adenosylmethionine synthetase (COG0192; EC 2.5.1.6): CMS_RS10010 (WP_012299347.1, 403 aa)
Not found in this genome: MetA (COG1897), MetH1 (COG0646), MetH2 (COG1410), MetK2 (COG1812)
